Protein homeostasis > ubiquitin-proteasome system > ubiquitin-fold protein conjugation > RING E3 ubiquitin ligase activities
Solanum tuberosum, MapMan bin assignment (Mercator4 v7, UniTato)

Identifier: 19.2.2.8
Parent bin: Protein homeostasis > ubiquitin-proteasome system > ubiquitin-fold protein conjugation
Child terms with annotated genes: Protein homeostasis > ubiquitin-proteasome system > ubiquitin-fold protein conjugation > RING E3 ubiquitin ligase activities > RING-HC-class (77); Protein homeostasis > ubiquitin-proteasome system > ubiquitin-fold protein conjugation > RING E3 ubiquitin ligase activities > RING-H2-class (141); Protein homeostasis > ubiquitin-proteasome system > ubiquitin-fold protein conjugation > RING E3 ubiquitin ligase activities > RING-v-class (23); Protein homeostasis > ubiquitin-proteasome system > ubiquitin-fold protein conjugation > RING E3 ubiquitin ligase activities > RING-G-class (1); Protein homeostasis > ubiquitin-proteasome system > ubiquitin-fold protein conjugation > RING E3 ubiquitin ligase activities > RING-SWIM-class (2); Protein homeostasis > ubiquitin-proteasome system > ubiquitin-fold protein conjugation > RING E3 ubiquitin ligase activities > RING-C2-class (3)

Protein homeostasis > ubiquitin-proteasome system > ubiquitin-fold protein conjugation > RING E3 ubiquitin ligase activities > RING-HC-class (77):
Sotub01g046670 Soltu.DM.10G026820 Soltu.DM.09G002270 Soltu.DM.01G001740 Soltu.DM.03G022450 Soltu.DM.09G005970 Soltu.DM.02G003440 Soltu.DM.05G010480 Soltu.DM.12G000180 Soltu.DM.01G026000 Soltu.DM.11G004840 Soltu.DM.04G022920 Soltu.DM.07G001460 Soltu.DM.05G024060 Soltu.DM.10G004220 Soltu.DM.10G029050 Soltu.DM.12G009090 LOC102594483 Soltu.DM.05G002540 Soltu.DM.01G024010 LOC102594316 Soltu.DM.10G024070 Soltu.DM.11G010670 Soltu.DM.06G030120 Soltu.DM.10G015680
Soltu.DM.01G035140 Soltu.DM.03G017100 Soltu.DM.11G013100 LOC102600779 Soltu.DM.03G025320 Soltu.DM.10G022750 Soltu.DM.06G013810 Soltu.DM.07G024380 Soltu.DM.01G038320 Soltu.DM.02G012900 Soltu.DM.03G011340 Soltu.DM.09G026770 Soltu.DM.03G004860 Soltu.DM.06G009790 Soltu.DM.01G010100 Soltu.DM.06G031440 Soltu.DM.02G008910 Soltu.DM.01G028270 Soltu.DM.06G001220 Soltu.DM.12G028090 Soltu.DM.02G008980 Soltu.DM.11G020360 Soltu.DM.09G017280 Soltu.DM.02G029950 Soltu.DM.10G002310
Soltu.DM.02G012120 Soltu.DM.02G017730 Soltu.DM.12G028210 Soltu.DM.11G020940 Soltu.DM.05G000490 Soltu.DM.10G004900 Soltu.DM.02G031170 Soltu.DM.06G034860 Soltu.DM.02G017860 Soltu.DM.12G029640 Soltu.DM.09G020590 Soltu.DM.10G021100 Soltu.DM.12G028260 Soltu.DM.01G001590 Soltu.DM.05G020180 Soltu.DM.10G004230 Soltu.DM.02G033570 Soltu.DM.01G042880 Soltu.DM.03G004840 Soltu.DM.06G002270 Soltu.DM.12G028180 Soltu.DM.01G042890 Soltu.DM.05G010500 Soltu.DM.03G024870 Soltu.DM.07G019810
Soltu.DM.10G005410 Soltu.DM.03G034290

Protein homeostasis > ubiquitin-proteasome system > ubiquitin-fold protein conjugation > RING E3 ubiquitin ligase activities > RING-H2-class (141):
- Soltu.DM.01G032310
- Sotub01g010650
- Soltu.DM.03G028030
- Soltu.DM.06G018670
- Soltu.DM.11G018530
- Soltu.DM.02G005750
- Soltu.DM.04G007660
- Soltu.DM.05G003350
- Soltu.DM.03G025980
- PGSC0003DMG400036247
- Soltu.DM.12G008740
- Soltu.DM.06G012560
- Soltu.DM.06G011440
- Soltu.DM.03G033730
- Soltu.DM.02G000800
- Soltu.DM.11G003330
- Soltu.DM.09G026490
- Soltu.DM.12G006750
- Soltu.DM.10G026280
- Soltu.DM.08G028050
- Soltu.DM.03G016890
- Soltu.DM.09G023640
- Soltu.DM.12G005790
- Soltu.DM.07G001470
- Soltu.DM.02G032710
- Soltu.DM.01G034280
- Soltu.DM.10G003830
- Soltu.DM.01G034940
- Soltu.DM.11G009060
- Soltu.DM.12G007820
- Soltu.DM.04G008530
- Soltu.DM.07G002830
- Soltu.DM.12G021060
- Soltu.DM.01G048830
- Soltu.DM.03G018770
- Soltu.DM.11G009050
- Soltu.DM.03G027260
- Soltu.DM.01G002620
- Soltu.DM.01G032500
- Soltu.DM.08G016710
- Soltu.DM.11G009040
- Soltu.DM.11G007470
- Soltu.DM.09G021140
- Soltu.DM.06G027500
- Soltu.DM.08G017020
- Soltu.DM.08G029590
- Soltu.DM.05G001080
- Soltu.DM.02G030550
- Soltu.DM.06G035040
- Soltu.DM.06G021350
- Soltu.DM.08G028120
- Soltu.DM.12G027880
- Soltu.DM.05G013250
- Soltu.DM.10G025570
- Sotub11g006350
- Soltu.DM.11G009080
- Soltu.DM.01G035840
- Soltu.DM.03G003460
- Sotub03g005690
- LOC102579870 (RING-H2 finger protein ATL78)
- Soltu.DM.06G026250
- Soltu.DM.11G005320
- Soltu.DM.01G029970
- Soltu.DM.08G022650
- Soltu.DM.11G020950
- Soltu.DM.09G005140
- Soltu.DM.07G027600
- Soltu.DM.10G002550
- Soltu.DM.04G030340
- Soltu.DM.05G020800
- Soltu.DM.12G029890
- Soltu.DM.04G003390
- Soltu.DM.01G027620
- Soltu.DM.06G003960
- Soltu.DM.06G015770
- Soltu.DM.04G033430
- Soltu.DM.12G022780
- Soltu.DM.02G023340
- Sotub10g028980
- Sotub01g010670
- Soltu.DM.05G008020
- Sotub03g005710
- Soltu.DM.12G025210
- Soltu.DM.12G004000
- Soltu.DM.01G015840
- Soltu.DM.07G023900
- Soltu.DM.01G044840
- Soltu.DM.03G037470
- Soltu.DM.01G039510
- Soltu.DM.01G034920
- Soltu.DM.12G006730
- Soltu.DM.12G021660
- Soltu.DM.07G003480
- Soltu.DM.12G024790
- Soltu.DM.05G024680
- Soltu.DM.07G020440
- Soltu.DM.09G022870
- Soltu.DM.10G014950
- Soltu.DM.01G005890
- Soltu.DM.03G033240
- Soltu.DM.02G010310
- Soltu.DM.10G005870
- Soltu.DM.05G005120
- Soltu.DM.04G030170
- Soltu.DM.12G004680
- Soltu.DM.05G024700
- Soltu.DM.02G005060
- Soltu.DM.06G022160
- Soltu.DM.02G009090
- Soltu.DM.01G044850
- Soltu.DM.01G047340
- Soltu.DM.08G022610
- Sotub06g032920
- Soltu.DM.09G006160
- Soltu.DM.01G033900
- Soltu.DM.05G003900
- Soltu.DM.08G002090
- Soltu.DM.01G038300
- Soltu.DM.03G003240
- Soltu.DM.03G028260
- Soltu.DM.11G026660
- Soltu.DM.04G037910
- Soltu.DM.08G018390
- Soltu.DM.04G030370
- Soltu.DM.05G026030
- Soltu.DM.01G029270
- Soltu.DM.05G024670
- Soltu.DM.08G021470
- Soltu.DM.06G014610
- Soltu.DM.02G022380
- Soltu.DM.07G020000
- Soltu.DM.11G009070
- Soltu.DM.01G021450
- Soltu.DM.06G026550
- Soltu.DM.06G003030
- Soltu.DM.01G022260
- Soltu.DM.04G012900
- Soltu.DM.01G047350
- Soltu.DM.03G034560
- Soltu.DM.08G004450
- Soltu.DM.04G005620

Protein homeostasis > ubiquitin-proteasome system > ubiquitin-fold protein conjugation > RING E3 ubiquitin ligase activities > RING-v-class (23):
- Soltu.DM.01G009930
- Soltu.DM.01G022800
- Soltu.DM.01G024770
- Soltu.DM.02G026550
- Soltu.DM.03G001340
- Soltu.DM.03G030150
- Soltu.DM.03G037750
- Soltu.DM.04G002520
- Soltu.DM.04G007600
- Soltu.DM.04G022430
- Soltu.DM.05G004550
- Soltu.DM.05G005390
- Soltu.DM.05G021780
- Soltu.DM.06G003620
- Soltu.DM.06G006080
- Soltu.DM.06G025870
- Soltu.DM.06G031920
- Soltu.DM.07G014540
- Soltu.DM.08G005580
- Soltu.DM.09G001110
- Soltu.DM.09G005980
- Soltu.DM.10G020010
- Soltu.DM.11G022730

Protein homeostasis > ubiquitin-proteasome system > ubiquitin-fold protein conjugation > RING E3 ubiquitin ligase activities > RING-G-class (1):
- Soltu.DM.09G005270

Protein homeostasis > ubiquitin-proteasome system > ubiquitin-fold protein conjugation > RING E3 ubiquitin ligase activities > RING-SWIM-class (2):
Soltu.DM.08G014880 Soltu.DM.11G023820

Protein homeostasis > ubiquitin-proteasome system > ubiquitin-fold protein conjugation > RING E3 ubiquitin ligase activities > RING-C2-class (3):
- Soltu.DM.12G019130
- Soltu.DM.06G026390
- Soltu.DM.03G027620
